Organism: Dyella solisilvae. Proteins placed by automatic annotation (unreviewed entries).

Sub-pathway: (S)-tetrahydrodipicolinate from L-aspartate
Step 2 of 4: aspartate-semialdehyde dehydrogenase (EC 1.2.1.11). Genes: asd (DVT68_13970, A0A370K6A4)
  L-aspartate 4-semialdehyde + phosphate + NADP(+) = 4-phospho-L-aspartate + NADPH + H(+) [RHEA:24284]
Step 3 of 4: 4-hydroxy-tetrahydrodipicolinate synthase (EC 4.3.3.7). Genes: dapA (DVT68_02840, A0A370KB11)
  L-aspartate 4-semialdehyde + pyruvate = (2S,4S)-4-hydroxy-2,3,4,5-tetrahydrodipicolinate + H2O + H(+) [RHEA:34171]
Step 4 of 4: 4-hydroxy-tetrahydrodipicolinate reductase (EC 1.17.1.8). Genes: dapB (DVT68_01410, A0A370KBT3)
  (S)-2,3,4,5-tetrahydrodipicolinate + NAD(+) + H2O = (2S,4S)-4-hydroxy-2,3,4,5-tetrahydrodipicolinate + NADH + H(+) [RHEA:35323]
  (S)-2,3,4,5-tetrahydrodipicolinate + NADP(+) + H2O = (2S,4S)-4-hydroxy-2,3,4,5-tetrahydrodipicolinate + NADPH + H(+) [RHEA:35331]

Sub-pathway: LL-2,6-diaminopimelate from (S)-tetrahydrodipicolinate (succinylase route)
Step 1 of 3: 2,3,4,5-tetrahydropyridine-2,6-dicarboxylate N-succinyltransferase (EC 2.3.1.117). Genes: dapD (DVT68_12475, A0A370K5J1)
  (S)-2,3,4,5-tetrahydrodipicolinate + succinyl-CoA + H2O = (S)-2-succinylamino-6-oxoheptanedioate + CoA [RHEA:17325]
Step 3 of 3: succinyl-diaminopimelate desuccinylase (EC 3.5.1.18). Genes: dapE (DVT68_12490, A0A370K5I5)
  N-succinyl-(2S,6S)-2,6-diaminopimelate + H2O = (2S,6S)-2,6-diaminopimelate + succinate [RHEA:22608]

Sub-pathway: DL-2,6-diaminopimelate from LL-2,6-diaminopimelate
Step 1 of 1: diaminopimelate epimerase (EC 5.1.1.7). Genes: dapF (DVT68_11405, A0A370KAN2)
  (2S,6S)-2,6-diaminopimelate = meso-2,6-diaminopimelate [RHEA:15393]

Not placed at a step:
Other members. Genes: DVT68_15140 (A0A370K4P7)

Pathway: L-lysine biosynthesis via DAP pathway (amino-acid biosynthesis) in Dyella solisilvae.
